Organism: Capsella grandiflora
Source: PlantRegMap
Method: promoter motif matches that lie in conserved elements or pass the FunTFBS conservation filter

Targets with a functional binding site (FunTFBS) (19):
Cagra.0050s0032, Cagra.0056s0002, Cagra.0133s0119, Cagra.0154s0010, Cagra.0352s0012, Cagra.0434s0025, Cagra.0612s0082, Cagra.0666s0006, Cagra.1036s0067, Cagra.1300s0006, Cagra.2197s0019, Cagra.2197s0021, Cagra.3356s0026, Cagra.4237s0020, Cagra.4456s0010, Cagra.5118s0049, Cagra.5588s0005, Cagra.7352s0004, Cagra.7993s0004

Targets with a motif in a conserved element (149):
Cagra.0062s0039, Cagra.1917s0014, Cagra.1365s0114, Cagra.0259s0014, Cagra.2098s0009, Cagra.1036s0020, Cagra.4395s0193, Cagra.1317s0034, Cagra.0686s0006, Cagra.4408s0003, Cagra.1561s0047, Cagra.0147s0044, Cagra.5557s0001, Cagra.3631s0017, Cagra.2197s0003, Cagra.0917s0070, Cagra.0568s0204, Cagra.3489s0004, Cagra.1757s0015, Cagra.20992s0002, Cagra.2704s0001, Cagra.4003s0028, Cagra.1226s0072, Cagra.21079s0001, Cagra.0402s0061,
Cagra.4290s0021, Cagra.1508s0173, Cagra.3356s0069, Cagra.0133s0098, Cagra.1889s0020, Cagra.8005s0021, Cagra.6119s0001, Cagra.0578s0082, Cagra.4031s0021, Cagra.4395s0007, Cagra.2281s0014, Cagra.0684s0044, Cagra.12206s0012, Cagra.8407s0003, Cagra.0134s0009, Cagra.0537s0025, Cagra.1508s0174, Cagra.0380s0009, Cagra.1427s0010, Cagra.1360s0006, Cagra.1043s0033, Cagra.0914s0005, Cagra.1085s0005, Cagra.0259s0012, Cagra.5414s0061,
Cagra.4395s0194, Cagra.2991s0056, Cagra.1062s0014, Cagra.0228s0026, Cagra.2235s0025, Cagra.2381s0022, Cagra.4395s0162, Cagra.0570s0026, Cagra.5120s0009, Cagra.3834s0002, Cagra.1317s0002, Cagra.1704s0003, Cagra.1695s0031, Cagra.3474s0004, Cagra.5253s0002, Cagra.0179s0038, Cagra.0860s0025, Cagra.0248s0096, Cagra.3467s0040, Cagra.12117s0003, Cagra.0946s0023, Cagra.4006s0024, Cagra.1695s0007, Cagra.0202s0047, Cagra.1336s0015,
Cagra.6165s0002, Cagra.7393s0004, Cagra.6165s0003, Cagra.2882s0006, Cagra.2864s0009, Cagra.3346s0024, Cagra.1954s0020, Cagra.2805s0002, Cagra.0993s0120, Cagra.1078s0003, Cagra.0925s0039, Cagra.0493s0010, Cagra.0007s0068, Cagra.4082s0016, Cagra.0389s0001, Cagra.1085s0075, Cagra.0316s0012, Cagra.3356s0072, Cagra.4909s0048, Cagra.1569s0002, Cagra.6692s0007, Cagra.0897s0023, Cagra.9063s0002, Cagra.1033s0006, Cagra.3745s0024,
Cagra.0844s0031, Cagra.3542s0001, Cagra.2350s0080, Cagra.0612s0013, Cagra.7717s0005, Cagra.1535s0007, Cagra.2637s0023, Cagra.0690s0042, Cagra.0007s0022, Cagra.0834s0051, Cagra.2104s0032, Cagra.3807s0010, Cagra.0007s0073, Cagra.8942s0003, Cagra.1681s0034, Cagra.2495s0017, Cagra.10445s0016, Cagra.0268s0022, Cagra.0084s0070, Cagra.2552s0011, Cagra.2238s0096, Cagra.8436s0004, Cagra.1415s0008, Cagra.6160s0032, Cagra.14503s0004,
Cagra.0248s0097, Cagra.0268s0021, Cagra.7234s0002, Cagra.0248s0064, Cagra.10427s0006, Cagra.2761s0001, Cagra.0402s0010, Cagra.0876s0034, Cagra.4395s0191, Cagra.8996s0005, Cagra.0537s0024, Cagra.0007s0067, Cagra.4395s0055, Cagra.0110s0012, Cagra.4095s0004, Cagra.0077s0004, Cagra.0897s0041, Cagra.1508s0044, Cagra.0635s0017, Cagra.4091s0031, Cagra.1561s0046, Cagra.0690s0041, Cagra.1225s0076, Cagra.3166s0040

Regulon: Cagra.2026s0004 targets
